Organism: Dyadobacter soli. Proteins placed by automatic annotation (unreviewed entries).

Sub-pathway: pyridoxine 5'-phosphate from D-erythrose 4-phosphate
Step 5 of 5: pyridoxine 5'-phosphate synthase (EC 2.6.99.2). Genes: pdxJ (SAMN04487996_115149, A0A1G7RS95)
  3-amino-2-oxopropyl phosphate + 1-deoxy-D-xylulose 5-phosphate = pyridoxine 5'-phosphate + phosphate + 2 H2O + H(+) [RHEA:15265]

Pathway: pyridoxine 5'-phosphate biosynthesis (cofactor biosynthesis) in Dyadobacter soli.
